MapMan bin: secondary metabolism > wax;secondary metabolism > isoprenoids;lipid metabolism > FA synthesis and FA elongation
Species: Chlamydomonas reinhardtii
Database: MapMan bin assignment (MapMan 3, JGI v5.5)
Parent bin: secondary metabolism > wax;secondary metabolism > isoprenoids;lipid metabolism
Child terms with annotated genes: secondary metabolism > wax;secondary metabolism > isoprenoids;lipid metabolism > FA synthesis and FA elongation > fatty acid elongase;lipid metabolism (2)

secondary metabolism > wax;secondary metabolism > isoprenoids;lipid metabolism > FA synthesis and FA elongation > fatty acid elongase;lipid metabolism (2):
CHLRE_04g228150v5 CHLRE_07g319600v5
